superpathway of ammonia assimilation (plants)

Organism: Volvox carteri
Source: VcarteriCyc enzyme list, placed on PMN pathways by enzyme name (computationally predicted pathway/genome database)

Identifier: PWY-3282
Synonyms: GS/GOGAT pathway
Pathway class: Ammonia Assimilation
Sub-pathways: ammonia assimilation cycle II; ammonia assimilation cycle I
Evidence in the reference record: curator inference

Summary (from the reference record of this pathway):
The primary nitrogen assimilation routes in photosynthetic eukaryotes and prokaryotes are nitrogen fixation, nitrate assimilation, and ammonia assimilation. Ammonia is liberated by photorespiration, protein and amino acid metabolism, and the breakdown of nitrogen transport compounds. The rate of ammonia generation during photorespiration is about 10 times the rate of nitrate assimilation. The ammonia released from photorespiration is immediately re-assimilated via the ammonia assimilation cycle. The net result of this cycle is the conversion of one molecule of ammonia to one molecule of glutamate at the expense of one ATP molecule. The pathway includes two steps catalyzed by glutamine synthetase (GS) and glutamate synthase (also known as glutamine oxoglutarate aminotansferase or GOGAT), and thus is often referred to as the GS/GOGAT pathway. Two types of GOGAT are known in photosynthetic organisms - NADH-dependent, and ferredoxin-dependent. NADH-GOGAT is found in the nucleus of vascular plants, fungi, and diatoms. The ferredoxin-dependent enzyme is only found in Cyanobacteria and photosynthetic eukaryotes. Plants possess both enzymes. An NADPH-dependent version of GOGAT is found in non-photosynthetic bacteria and archaea (see ammonia assimilation cycle III).

Steps:
[ammonia assimilation cycle II]
1. ammonium + L-glutamate + ATP => H+ + L-glutamine + ADP + phosphate (EC 6.3.1.2; GLUTAMINESYN-RXN)
   enzyme: glutamine synthetase, encoded by Vocar.0011s0254, Vocar.0001s1591, Vocar.0028s0089, Vocar.0028s0090
2. 2-oxoglutarate + L-glutamine + 2 reduced ferredoxin [iron-sulfur] cluster + 2 H+ => 2 L-glutamate + 2 oxidized ferredoxin [iron-sulfur] cluster (EC 1.4.7.1; GLUTAMATE-SYNTHASE-FERREDOXIN-RXN)
   enzyme: glutamate dehydrogenase (ferredoxin), encoded by Vocar.0006s0290
[L-glutamate biosynthesis IV]
3. L-glutamine + 2-oxoglutarate + NADH + H+ => 2 L-glutamate + NAD+ (EC 1.4.1.14; GLUTAMATE-SYNTHASE-NADH-RXN)
   enzyme: glutamate synthase, encoded by Vocar.0064s0005

Genes (6): Vocar.0011s0254, Vocar.0001s1591, Vocar.0028s0089, Vocar.0028s0090, Vocar.0006s0290, Vocar.0064s0005
